Pathway: Aminoacyl-tRNA biosynthesis - Lipotes vexillifer (Yangtze River dolphin)
KEGG pathway lve00970
Organism: Lipotes vexillifer (Yangtze River dolphin) (Eukaryotes > Animals > Mammals > Artiodactyla)
Derived from the reference map by orthology, which does not show that the pathway is active here.
Class: Genetic Information Processing > Translation

Reactions
L-Tyrosine => L-Tyrosyl-tRNA(Tyr). ATP + L-Tyrosine + tRNA(Tyr) <=> AMP + Diphosphate + L-Tyrosyl-tRNA(Tyr) (R02918, EC 6.1.1.1). Catalysed by tyrosyl-tRNA synthetase: YARS1 (103074011), YARS2 (103084580).
L-Alanine => L-Alanyl-tRNA. ATP + L-Alanine + tRNA(Ala) <=> AMP + Diphosphate + L-Alanyl-tRNA (R03038, EC 6.1.1.7). Catalysed by alanyl-tRNA synthetase: AARS2 (103070210), AARS1 (103082066).
L-Arginine => L-Arginyl-tRNA(Arg). ATP + L-Arginine + tRNA(Arg) <=> AMP + Diphosphate + L-Arginyl-tRNA(Arg) (R03646, EC 6.1.1.19). Catalysed by arginyl-tRNA synthetase: RARS2 (103070511), RARS1 (103076860).
L-Asparagine => L-Asparaginyl-tRNA(Asn). ATP + L-Asparagine + tRNA(Asn) <=> AMP + Diphosphate + L-Asparaginyl-tRNA(Asn) (R03648, EC 6.1.1.22). Catalysed by asparaginyl-tRNA synthetase: NARS2 (103078756), NARS1 (103080463), 103082753.
L-Asparaginyl-tRNA(Asn) => L-Aspartyl-tRNA(Asn). L-Asparaginyl-tRNA(Asn) + L-Glutamate + Orthophosphate + ADP <=> L-Aspartyl-tRNA(Asn) + L-Glutamine + ATP + H2O (R04212, EC 6.3.5.6). Catalysed by aspartyl-tRNA(Asn)/glutamyl-tRNA(Gln) amidotransferase subunit A: QRSL1 (103071054); aspartyl-tRNA(Asn)/glutamyl-tRNA(Gln) amidotransferase subunit B: GATB (103090923); aspartyl-tRNA(Asn)/glutamyl-tRNA(Gln) amidotransferase subunit C: GATC (103080535), 103085736.
L-Cysteine => L-Cysteinyl-tRNA(Cys). ATP + L-Cysteine + tRNA(Cys) <=> AMP + Diphosphate + L-Cysteinyl-tRNA(Cys) (R03650, EC 6.1.1.16). Catalysed by cysteinyl-tRNA synthetase: CARS1 (103087955), CARS2 (103088898).
L-Glutamine => Glutaminyl-tRNA. ATP + L-Glutamine + tRNA(Gln) <=> AMP + Diphosphate + Glutaminyl-tRNA (R03652, EC 6.1.1.18). Catalysed by glutaminyl-tRNA synthetase: QARS1 (103071416).
Glutaminyl-tRNA => L-Glutamyl-tRNA(Gln). Glutaminyl-tRNA + L-Glutamate + Orthophosphate + ADP <=> L-Glutamyl-tRNA(Gln) + L-Glutamine + ATP + H2O (R03905, EC 6.3.5.7). Catalysed by aspartyl-tRNA(Asn)/glutamyl-tRNA(Gln) amidotransferase subunit A: QRSL1; aspartyl-tRNA(Asn)/glutamyl-tRNA(Gln) amidotransferase subunit B: GATB; aspartyl-tRNA(Asn)/glutamyl-tRNA(Gln) amidotransferase subunit C: GATC, 103085736.
Glycine => Glycyl-tRNA(Gly). ATP + Glycine + tRNA(Gly) <=> AMP + Diphosphate + Glycyl-tRNA(Gly) (R03654, EC 6.1.1.14). Catalysed by glycyl-tRNA synthetase: GARS1 (103085463).
L-Histidine => L-Histidyl-tRNA(His). ATP + L-Histidine + tRNA(His) <=> AMP + Diphosphate + L-Histidyl-tRNA(His) (R03655, EC 6.1.1.21). Catalysed by histidyl-tRNA synthetase: HARS2 (103080049), HARS1 (103080699).
L-Isoleucine => L-Isoleucyl-tRNA(Ile). ATP + L-Isoleucine + tRNA(Ile) <=> AMP + Diphosphate + L-Isoleucyl-tRNA(Ile) (R03656, EC 6.1.1.5). Catalysed by isoleucyl-tRNA synthetase: IARS1 (103083916), IARS2 (103086915).
L-Leucine => L-Leucyl-tRNA. ATP + L-Leucine + tRNA(Leu) <=> AMP + Diphosphate + L-Leucyl-tRNA (R03657, EC 6.1.1.4). Catalysed by leucyl-tRNA synthetase: LARS2 (103074531), LARS1 (103083337).
L-Lysine => L-Lysyl-tRNA. ATP + L-Lysine + tRNA(Lys) <=> AMP + Diphosphate + L-Lysyl-tRNA (R03658, EC 6.1.1.6). Catalysed by lysyl-tRNA synthetase, class II: KARS1 (103075016).
L-Methionine => L-Methionyl-tRNA. ATP + L-Methionine + tRNA(Met) <=> AMP + Diphosphate + L-Methionyl-tRNA (R03659, EC 6.1.1.10). Catalysed by methionyl-tRNA synthetase: MARS1 (103068852), MARS2 (103072522).
L-Methionyl-tRNA + 10-Formyltetrahydrofolate <=> Tetrahydrofolate + N-Formylmethionyl-tRNA (R03940, EC 2.1.2.9). Catalysed by methionyl-tRNA formyltransferase: MTFMT (103083990).
L-Phenylalanine => L-Phenylalanyl-tRNA(Phe). ATP + L-Phenylalanine + tRNA(Phe) <=> AMP + Diphosphate + L-Phenylalanyl-tRNA(Phe) (R03660, EC 6.1.1.20). Catalysed by phenylalanyl-tRNA synthetase alpha chain: FARS2 (103079068), FARSA (103082909); phenylalanyl-tRNA synthetase beta chain: FARSB (103081615).
L-Proline => L-Prolyl-tRNA(Pro). ATP + L-Proline + tRNA(Pro) <=> AMP + Diphosphate + L-Prolyl-tRNA(Pro) (R03661, EC 6.1.1.15). Catalysed by prolyl-tRNA synthetase: PARS2 (103074858); bifunctional glutamyl/prolyl-tRNA synthetase: EPRS1 (103086170).
L-Serine => L-Seryl-tRNA(Ser). ATP + L-Serine + tRNA(Ser) <=> AMP + Diphosphate + L-Seryl-tRNA(Ser) (R03662, EC 6.1.1.11). Catalysed by seryl-tRNA synthetase: SARS2 (103076393), SARS1 (103084005).
L-Threonine => L-Threonyl-tRNA(Thr). ATP + L-Threonine + tRNA(Thr) <=> AMP + Diphosphate + L-Threonyl-tRNA(Thr) (R03663, EC 6.1.1.3). Catalysed by threonyl-tRNA synthetase: TARS1 (103083811), TARS2 (103089189), TARS3 (103089750).
L-Tryptophan => L-Tryptophanyl-tRNA(Trp). ATP + L-Tryptophan + tRNA(Trp) <=> AMP + Diphosphate + L-Tryptophanyl-tRNA(Trp) (R03664, EC 6.1.1.2). Catalysed by tryptophanyl-tRNA synthetase: WARS2 (103082499), WARS1 (103090305).
L-Valine => L-Valyl-tRNA(Val). ATP + L-Valine + tRNA(Val) <=> AMP + Diphosphate + L-Valyl-tRNA(Val) (R03665, EC 6.1.1.9). Catalysed by valyl-tRNA synthetase: VARS1 (103074612), VARS2 (103078429).
L-Aspartate => L-Aspartyl-tRNA(Asp). tRNA(Asp) + L-Aspartate + ATP <=> L-Aspartyl-tRNA(Asp) + Diphosphate + AMP (R05577, EC 6.1.1.12). Catalysed by aspartyl-tRNA synthetase: DARS2 (103087269); aspartyl-tRNA synthetase: DARS1 (103073292).
L-Glutamate => L-Glutamyl-tRNA(Glu). tRNA(Glu) + L-Glutamate + ATP <=> L-Glutamyl-tRNA(Glu) + Diphosphate + AMP (R05578, EC 6.1.1.17). Catalysed by glutamyl-tRNA synthetase: EARS2 (103088961); bifunctional glutamyl/prolyl-tRNA synthetase: EPRS1.
L-Serine => L-Seryl-tRNA(Sec). ATP + L-Serine + tRNA(Sec) <=> AMP + Diphosphate + L-Seryl-tRNA(Sec) (R08218, EC 6.1.1.11). Catalysed by seryl-tRNA synthetase: SARS2, SARS1.
L-Seryl-tRNA(Sec) => O-Phosphoseryl-tRNA(Sec). L-Seryl-tRNA(Sec) + ATP <=> O-Phosphoseryl-tRNA(Sec) + ADP (R08223, EC 2.7.1.164). Catalysed by O-phosphoseryl-tRNA(Sec) kinase: PSTK (103077611).
O-Phosphoseryl-tRNA(Sec) => L-Selenocysteinyl-tRNA(Sec). O-Phosphoseryl-tRNA(Sec) + Selenophosphoric acid + H2O <=> L-Selenocysteinyl-tRNA(Sec) + 2 Orthophosphate (R08224, EC 2.9.1.2). Catalysed by O-phospho-L-seryl-tRNASec:L-selenocysteinyl-tRNA synthase: SEPSECS (103075038).

Other genes on the map
KEG26_t08 (64987070): tRNA Ala [K14218]
KEG26_t09 (64987071): tRNA Asn [K14220]
KEG26_t13 (64987074): tRNA Asp [K14221]
KEG26_t10 (64987072): tRNA Cys [K14222]
KEG26_t05 (64987068): tRNA Gln [K14223]
KEG26_t20 (64987062): tRNA Glu [K14224]
KEG26_t17 (64987061): tRNA His [K14226]
KEG26_t04 (64987055): tRNA Ile [K14227]
KEG26_t01 (64987078): tRNA Phe [K14231]
KEG26_t22 (64987077): tRNA Pro [K14232]
KEG26_t07 (64987056): tRNA Trp [K14235]
KEG26_t11 (64987073): tRNA Tyr [K14236]
